Organism: Desulfomicrobium apsheronum. Proteins placed by automatic annotation (unreviewed entries).

Sub-pathway: L-glutamate from L-proline
Step 2 of 2: L-glutamate gamma-semialdehyde dehydrogenase (EC 1.2.1.88). Genes: SAMN04488082_101157 (A0A1I3N2D5)
  L-glutamate 5-semialdehyde + NAD(+) + H2O = L-glutamate + NADH + 2 H(+) [RHEA:30235]

Pathway: L-proline degradation into L-glutamate (amino-acid degradation) in Desulfomicrobium apsheronum.
